One subsystem of 2021364.4 (emmamglass/bacterialvaginosis_interactions), a genome-scale metabolic model of Bifidobacteriaceae bacterium N170: 12 reactions and 10 genes.
The model file names no subsystems; reactions are grouped by the subsystem or pathway that their identifiers have in BiGG, VMH, KEGG or MetaCyc, so a group may be only a fragment of its pathway.
Gene identifiers with a prefix, such as gvg:HMPREF0421_20175, appear to be sequence matches in KEGG and can belong to other species.

- N-Acetyl-D-glucosamine 6-phosphate <-> N-Acetylmannosamine 6-phosphate in the cytosol. N-Acetyl-D-glucosamine 6-phosphate 2-epimerase (EC 5.1.3.9), encoded by gvg:HMPREF0421_20175.
- NADP + UDP-MurNAc <-> NADPH + H+ + UDP-N-acetylglucosamine enolpyruvate in the cytosol. UDP-N-acetylmuramate:NADP+ oxidoreductase (EC 1.1.1.158, 1.3.1.98), encoded by gvh:HMPREF9231_0227.
- NAD + UDP-MurNAc <-> NADH + H+ + UDP-N-acetylglucosamine enolpyruvate in the cytosol. UDP-N-acetylmuramate:NADP+ oxidoreductase (EC 1.1.1.158, 1.3.1.98), encoded by gvh:HMPREF9231_0227.
- Undecaprenylphosphate + UDP-L-Ara4FN + H+ <-> Undecaprenyl phosphate alpha-L-Ara4FN + UDP in the cytosol. Udp-4-Deoxy-4-Formamido-L-Arabinose:Undecaprenyl-Phosphate 4-Deoxy-4-Formamido-L-Arabinosyltransferase (EC 2.4.2.-, 2.7.8.30), encoded by pmai:CF386_11325.
- H2O + N-Acetyl-D-glucosamine 6-phosphate <-> Acetate + D-Glucosamine phosphate in the cytosol. N-Acetyl-D-glucosamine-6-phosphate amidohydrolase (EC 3.5.1.25), encoded by gvh:HMPREF9231_0061.
- D-Glucosamine phosphate <-> D-Glucosamine1-phosphate in the cytosol. Phosphoglucosamine Mutase (EC 5.4.2.10), encoded by gvg:HMPREF0421_20430.
- Acetyl-CoA + D-Glucosamine1-phosphate -> CoA + H+ + N-Acetyl-D-glucosamine1-phosphate in the cytosol. Glucosamine-1-Phosphate N-Acetyltransferase (EC 2.3.1.157), encoded by gvh:HMPREF9231_0599.
- N-Acetyl-D-glucosamine1-phosphate + UTP <-> PPi + UDP-N-acetylglucosamine in the cytosol. Udp-N-Acetylglucosamine Diphosphorylase (EC 2.7.7.23), encoded by gvh:HMPREF9231_0599.
- UDP-N-acetylglucosamine + Phosphoenolpyruvate -> UDP-N-acetylglucosamine enolpyruvate + Phosphate in the cytosol. Phosphoenolpyruvate:Udp-N-Acetyl-D-Glucosamine 1-Carboxyvinyl-Transferase (EC 2.5.1.7), encoded by gvh:HMPREF9231_1225.
- UDP-N-acetylglucosamine <-> UDP-N-acetyl-D-mannosamine in the cytosol. UDP-N-acetyl-D-glucosamine 2-epimerase (EC 5.1.3.14), no gene assigned.
- H2O + D-Glucosamine phosphate <-> NH3 + 6-O-phosphonato-beta-D-fructofuranose in the cytosol. D-Glucosamine-6-Phosphate Aminohydrolase (Ketol Isomerizing) (EC 3.5.99.6), encoded by gvh:HMPREF9231_0060.
- Chitobiose + H2O <-> 2 N-Acetyl-beta-D-glucosamine in the cytosol. chitobiose N-acetylglucosaminohydrolase (EC 3.2.1.52), encoded by acel:acsn021_26320 or gdj:Gdia_1396.

Genes: gvg:HMPREF0421_20175, gvh:HMPREF9231_0227, pmai:CF386_11325, gvh:HMPREF9231_0061, gvg:HMPREF0421_20430, gvh:HMPREF9231_0060, acel:acsn021_26320, gdj:Gdia_1396, gvh:HMPREF9231_1225, gvh:HMPREF9231_0599

Subsystem: Amino sugar and nucleotide sugar metabolism